RNA processing > organelle machinery > pre-mRNA splicing > mitochondrial RNA splicing > group-II intron splicing > type-II splicing factor (nMAT3/4)
Phyllostachys edulis, MapMan bin assignment (PLAZA 5.0)

Identifier: 16.11.4.2.1.3
Parent bin: RNA processing > organelle machinery > pre-mRNA splicing > mitochondrial RNA splicing > group-II intron splicing

Genes assigned to this bin (1):
- PH02Gene13688
